Organism: Musa acuminata
Source: MapMan bin assignment (PLAZA 5.0)

Inner envelope component (3):
Ma06_g00790, Ma09_g16840, Ma10_g01790

Outer envelope component (3):
Ma03_g03940, Ma10_g06390, Ma04_g01550

MapMan bin: Cytoskeleton organisation > nuclear dynamics > nuclear movement > SUN-WIP cytoskeleton-nucleoskeleton-linker complex
Identifier: 20.4.2.1
Parent bin: Cytoskeleton organisation > nuclear dynamics > nuclear movement
Child terms with annotated genes: Cytoskeleton organisation > nuclear dynamics > nuclear movement > SUN-WIP cytoskeleton-nucleoskeleton-linker complex > inner nuclear envelope component Cter-SUN (3); Cytoskeleton organisation > nuclear dynamics > nuclear movement > SUN-WIP cytoskeleton-nucleoskeleton-linker complex > outer nuclear envelope component WIP (3)
